Protoheme biosynthesis in Desulfomicrobium baculatum DSM 4028

Class: Porphyrin-containing compound metabolism. Proteins placed by automatic annotation (unreviewed entries).

Member: siroheme decarboxylase (EC 4.1.1.111). Genes: Dbac_2394 (C7LR67)
  siroheme + 2 H(+) = 12,18-didecarboxysiroheme + 2 CO2 [RHEA:19093]
